Tyrosine metabolism in Bordetella flabilis
Subsystem of 463014.3 (emmamglass/ProbioticsAndWomensHealth), a genome-scale metabolic model of Bordetella flabilis. It holds 24 reactions and 38 genes.
The model file names no subsystems; reactions are grouped by the subsystem or pathway that their identifiers have in BiGG, VMH, KEGG or MetaCyc, so a group may be only a fragment of its pathway.
Identifiers like bfz:BAU07_19325 are KEGG genes, often of other species, which seem to stand in for this genome's matching genes.

1. L Tyrosine Carboxy Lyase Tyramine Forming, EC 4.1.1.25, 4.1.1.28
   L-Tyrosine + H+ → Tyramine + CO2  (cytosol)
   Genes: bfz:BAU07_19325 or hee:hmeg3_01540

2. Tyramine:oxygen oxidoreductase(deaminating)(flavin-containing), EC 1.4.3.21, 1.4.3.4, 1.4.3.6
   H2O + O2 + Tyramine → 4-Hydroxyphenylacetaldehyde + NH3 + H2O2  (cytosol)
   Genes: bfz:BAU07_09140

3. 3,4-Dihydroxy-L-Phenylalanine Carboxy-Lyase, EC 4.1.1.25, 4.1.1.28
   L-Dopa + H+ → Dopamine + CO2  (cytosol)
   Genes: bfz:BAU07_19325 or hee:hmeg3_01540

4. 4-(2-Aminoethyl)-1,2-benzenediol:oxygen, EC 1.4.3.21, 1.4.3.4, 1.4.3.6
   H2O + O2 + Dopamine → Protocatechuatealdehyde + NH3 + H2O2  (cytosol)
   Genes: bfz:BAU07_09140

5. 3,4-Dihydroxy-L-Phenylalanine:Oxygen 4,5-Oxidoreductase (Recyclizing), EC 1.13.11.-, 1.13.11.29
   O2 + L-Dopa → 4-(L-Alanin-3-yl)-2-hydroxy-cis,cis-muconate 6-semialdehyde + H+  (cytosol)
   Genes: bfz:BAU07_18430

6. Gentisate:oxygen 1,2-oxidoreductase (decyclizing), EC 1.13.11.4
   Gentisate + O2 → Maleylpyruvate + H+  (cytosol)
   Genes: bkw:BkAM31D_23550 or bfz:BAU07_23135 or pig:EGT29_07610

7. 3-Maleylpyruvate cis-trans-isomerase, EC 5.2.1.2, 5.2.1.4
   Maleylpyruvate ⇌ 3-Fumarylpyruvate  (cytosol)
   Genes: bfz:BAU07_08525

8. 3-Fumarylpyruvate Fumarylhydrolase, EC 3.7.1.-, 3.7.1.20, 3.7.1.5
   3-Fumarylpyruvate + H2O → Fumarate + Pyruvate + H+  (cytosol)
   Genes: vne:CFK40_00345 or bstl:BBJ41_22450 or bfz:BAU07_23140 or gsr:GS3922_09205 or bfz:BAU07_16955

9. rxn01203, EC 4.1.2.-
   Pyruvate + 4-Oxobutanoate ⇌ 2,4-Dihydroxyhept-2-enedioate  (cytosol)
   Genes: bfz:BAU07_03270 or bfz:BAU07_16555 or bfz:BAU07_13210

10. rxn02883, EC 4.2.1.-
   H2O + 2-Oxohept-3-enedioate ⇌ 2,4-Dihydroxyhept-2-enedioate  (cytosol)
   Genes: bfz:BAU07_04460

11. 2,4-dihydroxyhept-2-enedioate hydro-lyase, EC 4.2.1.-
   H2O + 2-Hydroxyhepta-2,4-dienedioate ⇌ 2,4-Dihydroxyhept-2-enedioate  (cytosol)
   Genes: bfz:BAU07_04460

12. 5-Oxopent-3-ene-1,2,5-tricarboxylate carboxy-lyase, EC 4.1.1.68
   5-Carboxy-2-oxohept-3-enedioate + H+ → 2-Hydroxyhepta-2,4-dienedioate + CO2  (cytosol)
   Genes: mwa:E4K62_04365 or bok:DM82_4772 or sro:Sros_7522 or celh:GXP71_06015

13. rxn02885, EC 5.3.2.M1, 5.3.3.-
   2-Oxohept-3-enedioate ⇌ 2-Hydroxyhepta-2,4-dienedioate  (cytosol)
   Genes: mwa:E4K62_04365 or bok:DM82_4772 or sro:Sros_7522 or celh:GXP71_06015

14. Adrenaline Oxidase, EC 1.4.3.4
   L-Adrenaline + H2O + O2 → H2O2 + Methanamine + 3,4-Dihydroxymandelaldehyde  (cytosol)
   Genes: bfz:BAU07_09140

15. 3,4-Dihydroxyphenylglycolaldehyde Reductase, EC 1.1.1.1
   3,4-Dihydroxymandelaldehyde + NADH + H+ ⇌ 3,4-Dihydroxyphenylethyleneglycol + NAD  (cytosol)
   Genes: smd:Smed_2128 or rpb:RPB_1148 or bfz:BAU07_00780 or bhz:ACR54_02022 or esi:Exig_1536 or jar:G7057_08870 or reh:H16_B1699 or bxe:Bxe_B2357 or ret:RHE_PF00365 or pact:CA264_20025 or bac:BamMC406_3919 or bpe:BP0777

16. Normetanephrine Oxidase, EC 1.4.3.4
   L-Normetanephrine + H2O + O2 → 3-Methoxy-4-hydroxyphenylglycolaldehyde + NH3 + H2O2  (cytosol)
   Genes: bfz:BAU07_09140

17. Metanephrine Oxidase, EC 1.4.3.4
   L-Metanephrine + H2O + O2 → H2O2 + Methanamine + 3-Methoxy-4-hydroxyphenylglycolaldehyde  (cytosol)
   Genes: bfz:BAU07_09140

18. 3-Methoxytyramine:Oxygen Oxidoreductase (Deaminating) (Copper-Containing), EC 1.4.3.4
   3-Methoxytyramine + H2O + O2 → 3-Methoxy-4-hydroxyphenylacetaldehyde + NH3 + H2O2  (cytosol)
   Genes: bfz:BAU07_09140

19. Noradrenaline Oxidase, EC 1.4.3.4
   Arterenol + H2O + O2 → NH3 + H2O2 + 3,4-Dihydroxymandelaldehyde  (cytosol)
   Genes: bfz:BAU07_09140

20. 3-Hydroxyphenylacetate,NADH:oxygen oxidoreductase (3-hydroxylating), EC 1.14.13.3, 1.14.14.9
   3-Hydroxyphenylacetate + NADH + O2 + H+ → Homoprotocatechuate + H2O + NAD  (cytosol)
   Genes: roa:Pd630_LPD00219

21. 4-hydroxyphenylacetate,NADH:oxygen oxidoreductase (3-hydroxylating), EC 1.14.13.3, 1.14.14.9
   4-Hydroxyphenylacetate + NADH + O2 + H+ → Homoprotocatechuate + H2O + NAD  (cytosol)
   Genes: roa:Pd630_LPD00219

22. Homogentisate 1,2-dioxygenase, EC 1.13.11.5
   O2 + Homogentisate → 4-Maleylacetoacetate + H+  (cytosol)
   Genes: bfz:BAU07_02760

23. Maleylacetoacetate Isomerase, Nucleus, EC 5.2.1.2
   4-Maleylacetoacetate ⇌ Fumarylacetoacetate  (cytosol)
   Genes: bfz:BAU07_23155

24. 4-Fumarylacetoacetate fumarylhydrola, EC 3.7.1.2
   Fumarylacetoacetate + H2O → H+ + Fumarate + Acetoacetate  (cytosol)
   Genes: bfz:BAU07_02755 or bfz:BAU07_16185

Genes: bfz:BAU07_19325, hee:hmeg3_01540, bfz:BAU07_08525, vne:CFK40_00345, bstl:BBJ41_22450, bfz:BAU07_23140, gsr:GS3922_09205, bfz:BAU07_16955, bfz:BAU07_02755, bfz:BAU07_16185, bfz:BAU07_18430, smd:Smed_2128, rpb:RPB_1148, bfz:BAU07_00780, bhz:ACR54_02022, esi:Exig_1536, jar:G7057_08870, reh:H16_B1699, bxe:Bxe_B2357, ret:RHE_PF00365, pact:CA264_20025, bac:BamMC406_3919, bpe:BP0777, bkw:BkAM31D_23550, bfz:BAU07_23135, pig:EGT29_07610, mwa:E4K62_04365, bok:DM82_4772, sro:Sros_7522, celh:GXP71_06015, bfz:BAU07_09140, roa:Pd630_LPD00219, bfz:BAU07_02760, bfz:BAU07_23155, bfz:BAU07_03270, bfz:BAU07_16555, bfz:BAU07_13210, bfz:BAU07_04460